# KEGG_FLAVIN-BINDING_KELCH_REPEAT_F-BOX_PROTEIN_1

Organism: Populus trichocarpa
Source: PlantGSEA

flavin-binding kelch repeat F-box protein 1

Genes (2):
Potri.008G135200 Potri.010G105700
